Glycogen biosynthesis in Acholeplasma hippikon

Class: Glycan biosynthesis. Proteins placed by automatic annotation (unreviewed entries).

Member: glucose-1-phosphate adenylyltransferase (EC 2.7.7.27). Genes: gtaB_1 (NCTC10172_00366, A0A449BIR9)
  alpha-D-glucose 1-phosphate + ATP + H(+) = ADP-alpha-D-glucose + diphosphate [RHEA:12120]
Member: starch synthase (EC 2.4.1.21). Genes: glgA1 (NCTC10172_00365, A0A449BIS1)
  [(1->4)-alpha-D-glucosyl](n) + ADP-alpha-D-glucose = [(1->4)-alpha-D-glucosyl](n+1) + ADP + H(+) [RHEA:18189]
Other members. Genes: glgB (NCTC10172_00281, A0A449BIP2)
